# RNA processing > messenger ribonucleoparticle (mRNP) export > TREX/THO mRNP trafficking complex > THO subcomplex > component THOC6

Organism: Eragrostis curvula
Source: MapMan bin assignment (PLAZA 5.0)

Genes assigned to this bin (1):
- EJB05_42787

Identifier: 16.10.1.1.5
Parent bin: RNA processing > messenger ribonucleoparticle (mRNP) export > TREX/THO mRNP trafficking complex > THO subcomplex
